# Viral life cycle - HIV-1 - Sclerotinia sclerotiorum
KEGG pathway ssl03250
Organism: Sclerotinia sclerotiorum (Eukaryotes > Fungi > Ascomycetes > Leotiomycetes)
The steps and any description are KEGG's general ones. This genome's genes are matched to them by orthology.
Class: Genetic Information Processing > Information processing in viruses

Interactions and regulation (reference wiring, genes placed by orthology):
- SS1G_02264 [HGS] binds SS1G_10308 [TSG101].
- SS1G_04524 [RAN] binds SS1G_10171 [XPO1].

Genes:
- SS1G_08936: hypothetical protein [K09578; EC 5.2.1.8]
- SS1G_13677: hypothetical protein [K11648]
- SS1G_09963: hypothetical protein [K15436]
- SS1G_05801: histone acetyltransferase [K06062; EC 2.3.1.48]
- SS1G_06196: hypothetical protein [K15183]
- SS1G_00566: hypothetical protein [K15171]
- SS1G_04574: hypothetical protein [K15172]
- SS1G_10171: hypothetical protein [K14290]
- SS1G_04524: GTP-binding nuclear protein GSP1/Ran [K07936]
- SS1G_02264: hypothetical protein [K12182]
- SS1G_10308: hypothetical protein [K12183]
- SS1G_10200: hypothetical protein [K12195]
- SS1G_10606: hypothetical protein [K12194]
- SS1G_10926: hypothetical protein [K12200]
- SS1G_11825: hypothetical protein [K12196]
